Vesicle trafficking > endocytic trafficking > Retromer-mediated protein recycling > BLOC-1 regulatory complex
Chenopodium quinoa, MapMan bin assignment (PLAZA 5.0)

Identifier: 22.4.2.4
Parent bin: Vesicle trafficking > endocytic trafficking > Retromer-mediated protein recycling
Child terms with annotated genes: Vesicle trafficking > endocytic trafficking > Retromer-mediated protein recycling > BLOC-1 regulatory complex > component BLOS1 (2); Vesicle trafficking > endocytic trafficking > Retromer-mediated protein recycling > BLOC-1 regulatory complex > component BLOS2 (1)

Vesicle trafficking > endocytic trafficking > Retromer-mediated protein recycling > BLOC-1 regulatory complex > component BLOS1 (2):
- LOC110684211 (biogenesis of lysosome-related organelles complex 1 subunit 1-like)
- LOC110684662 (biogenesis of lysosome-related organelles complex 1 subunit 1-like)

Vesicle trafficking > endocytic trafficking > Retromer-mediated protein recycling > BLOC-1 regulatory complex > component BLOS2 (1):
AUR62023135
